# Phenylalanine, tyrosine and tryptophan biosynthesis - Halobacillus mangrovi
KEGG pathway hmn00400
Organism: Halobacillus mangrovi (Prokaryotes > Bacteria > Bacilli > Halobacillus)
The steps and any description are KEGG's general ones. This genome's genes are matched to them by orthology.
Class: Metabolism > Amino acid metabolism

Shikimate pathway, phosphoenolpyruvate + erythrose-4P => chorismate (module M00022, complete in this genome):
1) Phosphoenolpyruvate + D-Erythrose 4-phosphate => 2-Dehydro-3-deoxy-D-arabino-heptonate 7-phosphate. Phosphoenolpyruvate + D-Erythrose 4-phosphate + H2O <=> 2-Dehydro-3-deoxy-D-arabino-heptonate 7-phosphate + Orthophosphate (R01826, EC 2.5.1.54). Catalysed by 3-deoxy-7-phosphoheptulonate synthase / chorismate mutase: HM131_07935.
2) 2-Dehydro-3-deoxy-D-arabino-heptonate 7-phosphate => 3-Dehydroquinate. 2-Dehydro-3-deoxy-D-arabino-heptonate 7-phosphate <=> 3-Dehydroquinate + Orthophosphate (R03083, EC 4.2.3.4). Catalysed by 3-dehydroquinate synthase: HM131_10555.
3) 3-Dehydroquinate <=> 3-Dehydroshikimate. 3-Dehydroquinate <=> 3-Dehydroshikimate + H2O (R03084, EC 4.2.1.10). Catalysed by 3-dehydroquinate dehydratase II: HM131_09655.
4) 3-Dehydroshikimate <=> Shikimate. Shikimate + NADP+ <=> 3-Dehydroshikimate + NADPH + H+ (R02413, EC 1.1.1.25). Catalysed by shikimate dehydrogenase: HM131_09130.
5) Shikimate => Shikimate 3-phosphate. ATP + Shikimate <=> ADP + Shikimate 3-phosphate (R02412, EC 2.7.1.71). Catalysed by shikimate kinase: HM131_09590.
6) Shikimate 3-phosphate <=> 5-O-(1-Carboxyvinyl)-3-phosphoshikimate. Phosphoenolpyruvate + Shikimate 3-phosphate <=> Orthophosphate + 5-O-(1-Carboxyvinyl)-3-phosphoshikimate (R03460, EC 2.5.1.19). Catalysed by 3-phosphoshikimate 1-carboxyvinyltransferase: HM131_10575.
7) 5-O-(1-Carboxyvinyl)-3-phosphoshikimate => Chorismate. 5-O-(1-Carboxyvinyl)-3-phosphoshikimate <=> Chorismate + Orthophosphate (R01714, EC 4.2.3.5). Catalysed by chorismate synthase: HM131_10550.

Tryptophan biosynthesis, chorismate => tryptophan (module M00023, partly present):
1) Chorismate => Anthranilate. Chorismate + Ammonia <=> Anthranilate + Pyruvate + H2O (R00985, EC 4.1.3.27). Catalysed by anthranilate synthase component I: HM131_16395. Alternatively: Chorismate + L-Glutamine <=> Anthranilate + Pyruvate + L-Glutamate (R00986, EC 4.1.3.27). Catalysed by anthranilate synthase component I: HM131_16395.
2) Anthranilate <=> N-(5-Phospho-D-ribosyl)anthranilate. N-(5-Phospho-D-ribosyl)anthranilate + Diphosphate <=> Anthranilate + 5-Phospho-alpha-D-ribose 1-diphosphate (R01073, EC 2.4.2.18). Catalysed by anthranilate phosphoribosyltransferase: HM131_16390.
3) N-(5-Phospho-D-ribosyl)anthranilate <=> 1-(2-Carboxyphenylamino)-1-deoxy-D-ribulose 5-phosphate (R03509, EC 5.3.1.24). Catalysed by phosphoribosylanthranilate isomerase: HM131_16380.
4) 1-(2-Carboxyphenylamino)-1-deoxy-D-ribulose 5-phosphate <=> Indoleglycerol phosphate. 1-(2-Carboxyphenylamino)-1-deoxy-D-ribulose 5-phosphate <=> Indoleglycerol phosphate + CO2 + H2O (R03508, EC 4.1.1.48). Catalysed by indole-3-glycerol phosphate synthase: HM131_16385.
5) Indoleglycerol phosphate <=> L-Tryptophan. L-Serine + Indoleglycerol phosphate <=> L-Tryptophan + D-Glyceraldehyde 3-phosphate + H2O (R02722, EC 4.2.1.20). Catalysed by tryptophan synthase alpha chain: HM131_16370; tryptophan synthase beta chain: HM131_16375.

Phenylalanine biosynthesis, chorismate => phenylpyruvate => phenylalanine (module M00024, partly present):
1) Chorismate <=> Prephenate (R01715, EC 5.4.99.5). Catalysed by chorismate mutase: HM131_10560; chorismate mutase: HM131_08825; 3-deoxy-7-phosphoheptulonate synthase / chorismate mutase: HM131_07935.
2) Prephenate => Phenylpyruvate. Prephenate <=> Phenylpyruvate + H2O + CO2 (R01373, EC 4.2.1.51). Catalysed by prephenate dehydratase: HM131_08830.
3) Phenylpyruvate <=> L-Phenylalanine. L-Phenylalanine + 2-Oxoglutarate <=> Phenylpyruvate + L-Glutamate (R00694, EC 2.6.1.1, 2.6.1.9). Catalysed by aspartate aminotransferase: HM131_10695; histidinol-phosphate aminotransferase: HM131_10565, HM131_18445.

Tyrosine biosynthesis, chorismate => HPP => tyrosine (module M00025, partly present):
1) Chorismate <=> Prephenate. Reaction R01715 (HM131_10560, HM131_08825, HM131_07935), as in step 1 of module M00024.
2) Prephenate <=> 3-(4-Hydroxyphenyl)pyruvate. Prephenate + NAD+ <=> 3-(4-Hydroxyphenyl)pyruvate + CO2 + NADH + H+ (R01728, EC 1.3.1.12). Catalysed by prephenate dehydrogenase: HM131_10570.
3) 3-(4-Hydroxyphenyl)pyruvate <=> L-Tyrosine. L-Tyrosine + 2-Oxoglutarate <=> 3-(4-Hydroxyphenyl)pyruvate + L-Glutamate (R00734, EC 2.6.1.1, 2.6.1.9). Catalysed by aspartate aminotransferase: HM131_10695; histidinol-phosphate aminotransferase: HM131_10565, HM131_18445.

Further reactions:
* L-Arogenate => L-Phenylalanine. L-Arogenate <=> L-Phenylalanine + H2O + CO2 (R00691, EC 4.2.1.51). Catalysed by prephenate dehydratase: HM131_08830.
* Indoleglycerol phosphate <=> Indole. Indoleglycerol phosphate <=> Indole + D-Glyceraldehyde 3-phosphate (R02340, EC 4.2.1.20). Catalysed by tryptophan synthase alpha chain: HM131_16370; tryptophan synthase beta chain: HM131_16375.
* Indole => L-Tryptophan. L-Serine + Indole <=> L-Tryptophan + H2O (R00674, EC 4.2.1.20). Catalysed by tryptophan synthase alpha chain: HM131_16370; tryptophan synthase beta chain: HM131_16375.
* L-Phenylalanine => Phenylpyruvate. L-Phenylalanine + H2O + Oxygen <=> Phenylpyruvate + Ammonia + Hydrogen peroxide (R00689, EC 1.4.3.2). Catalysed by L-amino-acid oxidase: HM131_05610, HM131_13795.
* L-Tyrosine => 3-(4-Hydroxyphenyl)pyruvate. L-Tyrosine + H2O + Oxygen <=> 3-(4-Hydroxyphenyl)pyruvate + Ammonia + Hydrogen peroxide (R00729, EC 1.4.3.2). Catalysed by L-amino-acid oxidase: HM131_05610, HM131_13795.

Modules complete in this genome:
* Shikimate pathway, phosphoenolpyruvate + erythrose-4P => chorismate (M00022)
